Ubiquinone and other terpenoid-quinone biosynthesis in Aliivibrio sp.
Subsystem of Aliivibrio_sp__A16_bc60__testmultiplegenomes_RAST_fbamodel_SEED_model (TheMEMOLab/SalmonMicrobialGenomeAtlas_SMGA), a genome-scale metabolic model of Aliivibrio sp.. It holds 17 reactions and 18 genes.
The model file names no subsystems; reactions are grouped by the subsystem or pathway that their identifiers have in BiGG, VMH, KEGG or MetaCyc, so a group may be only a fragment of its pathway.

reaction | equation | compartment | EC | gene rule | PMID
rxn00527_c0: L-Tyrosine:2-oxoglutarate aminotransferase | 2-Oxoglutarate + L-Tyrosine <-> L-Glutamate + p-hydroxyphenylpyruvate | cytosol_0 | 2.6.1.1, 2.6.1.5, 2.6.1.57 | (Aliivibrio_sp._A16_bc60__testmultiplegenomes.RAST.CDS.2739 or Aliivibrio_sp._A16_bc60__testmultiplegenomes.RAST.CDS.2186 or Aliivibrio_sp._A16_bc60__testmultiplegenomes.RAST.CDS.4226) or Aliivibrio_sp._A16_bc60__testmultiplegenomes.RAST.CDS.1644 | -
rxn00966_c0: chorismate pyruvate-lyase (4-hydroxybenzoate-forming) | Chorismate -> Pyruvate + 4-Hydroxybenzoate | cytosol_0 | 4.1.3.40 | Aliivibrio_sp._A16_bc60__testmultiplegenomes.RAST.CDS.487 | -
rxn05034_c0: solanesyl-diphosphate:4-hydroxybenzoate nonaprenyltransferase | 4-Hydroxybenzoate + Solanesyl diphosphate -> PPi + H+ + Nonaprenyl-4-hydroxybenzoate | cytosol_0 | 2.5.1.39 | Aliivibrio_sp._A16_bc60__testmultiplegenomes.RAST.CDS.486 | -
rxn03893_c0: all trans octaprenyl diphosphate 4 hydroxybenzoate 3 octaprenyltransferase | 4-Hydroxybenzoate + Farnesylfarnesylgeraniol -> PPi + H+ + 3-Octaprenyl-4-hydroxybenzoate | cytosol_0 | 2.5.1.-, 2.5.1.39 | Aliivibrio_sp._A16_bc60__testmultiplegenomes.RAST.CDS.486 | -
rxn03393_c0: 3 octaprenyl 4 hydroxybenzoate carboxy lyase | H+ + 3-Octaprenyl-4-hydroxybenzoate -> CO2 + 2-Octaprenylphenol | cytosol_0 | 4.1.1.- | Aliivibrio_sp._A16_bc60__testmultiplegenomes.RAST.CDS.671 | -
rxn03394_c0: rxn03394 | NADPH + O2 + H+ + 2-Octaprenylphenol -> H2O + NADP + 2-Octaprenyl-6-hydroxyphenol | cytosol_0 | 1.14.13.- | Aliivibrio_sp._A16_bc60__testmultiplegenomes.RAST.CDS.118 | -
rxn03395_c0: S adenosyl L methionine 3 all trans octaprenylbenzene 1 2 diol 2 O methyltransferase | S-Adenosyl-L-methionine + 2-Octaprenyl-6-hydroxyphenol <-> S-Adenosyl-homocysteine + H+ + 2-Octaprenyl-6-methoxyphenol | cytosol_0 | 2.1.1.222 | Aliivibrio_sp._A16_bc60__testmultiplegenomes.RAST.CDS.1832 or Aliivibrio_sp._A16_bc60__testmultiplegenomes.RAST.CDS.1832 | -
rxn11946_c0: 3-demethylubiquinone-9 3-o-methyltransferase | S-Adenosyl-L-methionine + 2-Octaprenyl-3-methyl-5-hydroxy-6-methoxy-1,4-benzoquinone <-> S-Adenosyl-homocysteine + H+ + Ubiquinone-8 | cytosol_0 | 2.1.1.64 | Aliivibrio_sp._A16_bc60__testmultiplegenomes.RAST.CDS.1832 or Aliivibrio_sp._A16_bc60__testmultiplegenomes.RAST.CDS.1832 | -
rxn03396_c0: rxn03396 | NADPH + O2 + 2-Octaprenyl-6-methoxyphenol -> H2O + NADP + H+ + 2-Octaprenyl-6-methoxy-1,4-benzoquinone | cytosol_0 | 1.14.13.- | Aliivibrio_sp._A16_bc60__testmultiplegenomes.RAST.CDS.119 | -
rxn03397_c0 | S-Adenosyl-L-methionine + 2-Octaprenyl-6-methoxy-1,4-benzoquinone -> S-Adenosyl-homocysteine + H+ + 2-Octaprenyl-3-methyl-6-methoxy-1,4-benzoquinone | cytosol_0 | 2.1.1.201 | Aliivibrio_sp._A16_bc60__testmultiplegenomes.RAST.CDS.658 | -
rxn04139_c0: 2 Octaprenyl 3 methyl 6 methoxy 1 4 benzoquinone NADPH2 oxygen oxidoreductase | NADPH + O2 + H+ + 2-Octaprenyl-3-methyl-6-methoxy-1,4-benzoquinone -> H2O + NADP + 2-Octaprenyl-3-methyl-5-hydroxy-6-methoxy-1,4-benzoquinone | cytosol_0 | 1.14.13.- | Aliivibrio_sp._A16_bc60__testmultiplegenomes.RAST.CDS.1382 | -
rxn01258_c0: Chorismate hydroxymutase | Chorismate <-> Isochorismate | cytosol_0 | 5.4.4.2, 5.4.99.6 | Aliivibrio_sp._A16_bc60__testmultiplegenomes.RAST.CDS.2451 or Aliivibrio_sp._A16_bc60__testmultiplegenomes.RAST.CDS.2451 | -
rxn11702_c0: 2 succinyl 5 enolpyruvyl 6 hydroxy 3 cyclohexene 1 carboxylate synthase | 2-Oxoglutarate + H+ + Isochorismate -> CO2 + 2-Succinyl-5-enolpyruvyl-6-hydroxy-3-cyclohexene-1-carboxylate | cytosol_0 | 2.2.1.9 | Aliivibrio_sp._A16_bc60__testmultiplegenomes.RAST.CDS.2450 | -
rxn11703_c0: 2-succinyl-6-hydroxy-2,4-cyclohexadiene-1-carboxylate synthase | 2-Succinyl-5-enolpyruvyl-6-hydroxy-3-cyclohexene-1-carboxylate -> Pyruvate + SHCHC | cytosol_0 | 4.2.99.20 | Aliivibrio_sp._A16_bc60__testmultiplegenomes.RAST.CDS.2449 | -
rxn02832_c0: 1R 6R 6 hydroxy 2 succinylcyclohexa 2 4 diene 1 carboxylate hydrolyase 2 succinylbenzoate forming | SHCHC -> H2O + Succinylbenzoate | cytosol_0 | 4.2.1.113 | Aliivibrio_sp._A16_bc60__testmultiplegenomes.RAST.CDS.2447 | -
rxn02831_c0: O-Succinylbenzoate:CoA ligase (AMP-forming) | ATP + CoA + Succinylbenzoate -> PPi + AMP + H+ + Succinylbenzoyl-CoA | cytosol_0 | 6.2.1.26 | Aliivibrio_sp._A16_bc60__testmultiplegenomes.RAST.CDS.2446 | -
rxn05024_c0: 4 2 carboxyphenyl 4 oxobutanoyl CoA dehydratase cyclizing | H+ + Succinylbenzoyl-CoA -> H2O + 1,4-Dihydroxy-2-naphthoyl-CoA | cytosol_0 | 4.1.3.36 | Aliivibrio_sp._A16_bc60__testmultiplegenomes.RAST.CDS.2448 | -

Genes: Aliivibrio_sp._A16_bc60__testmultiplegenomes.RAST.CDS.1832, Aliivibrio_sp._A16_bc60__testmultiplegenomes.RAST.CDS.486, Aliivibrio_sp._A16_bc60__testmultiplegenomes.RAST.CDS.658, Aliivibrio_sp._A16_bc60__testmultiplegenomes.RAST.CDS.2449, Aliivibrio_sp._A16_bc60__testmultiplegenomes.RAST.CDS.2739, Aliivibrio_sp._A16_bc60__testmultiplegenomes.RAST.CDS.2186, Aliivibrio_sp._A16_bc60__testmultiplegenomes.RAST.CDS.4226, Aliivibrio_sp._A16_bc60__testmultiplegenomes.RAST.CDS.1644, Aliivibrio_sp._A16_bc60__testmultiplegenomes.RAST.CDS.487, Aliivibrio_sp._A16_bc60__testmultiplegenomes.RAST.CDS.1382, Aliivibrio_sp._A16_bc60__testmultiplegenomes.RAST.CDS.671, Aliivibrio_sp._A16_bc60__testmultiplegenomes.RAST.CDS.2450, Aliivibrio_sp._A16_bc60__testmultiplegenomes.RAST.CDS.2448, Aliivibrio_sp._A16_bc60__testmultiplegenomes.RAST.CDS.118, Aliivibrio_sp._A16_bc60__testmultiplegenomes.RAST.CDS.2446, Aliivibrio_sp._A16_bc60__testmultiplegenomes.RAST.CDS.2451, Aliivibrio_sp._A16_bc60__testmultiplegenomes.RAST.CDS.2447, Aliivibrio_sp._A16_bc60__testmultiplegenomes.RAST.CDS.119